Organism: Halodesulfovibrio spirochaetisodalis. Proteins placed by automatic annotation (unreviewed entries).

Sub-pathway: D-alanine from L-alanine
Step 1 of 1: alanine racemase (EC 5.1.1.1). Genes: SP90_07305 (A0A1B7XDZ8)
  L-alanine = D-alanine [RHEA:20249]

Pathway: D-alanine biosynthesis (amino-acid biosynthesis) in Halodesulfovibrio spirochaetisodalis.
